IMP biosynthesis via de novo pathway in Paenibacillus elgii

Class: Purine metabolism. Proteins placed by automatic annotation (unreviewed entries).

Sub-pathway: N(1)-(5-phospho-D-ribosyl)glycinamide from 5-phospho-alpha-D-ribose 1-diphosphate
Step 1 of 2: amidophosphoribosyltransferase (EC 2.4.2.14). Genes: purF (AV654_24170, A0A161RXI9)
  5-phospho-beta-D-ribosylamine + L-glutamate + diphosphate = 5-phospho-alpha-D-ribose 1-diphosphate + L-glutamine + H2O [RHEA:14905]
Step 2 of 2: phosphoribosylamine--glycine ligase (EC 6.3.4.13). Genes: purD (AV654_24145, A0A163WEW8)
  5-phospho-beta-D-ribosylamine + glycine + ATP = N(1)-(5-phospho-beta-D-ribosyl)glycinamide + ADP + phosphate + H(+) [RHEA:17453]

Sub-pathway: N(2)-formyl-N(1)-(5-phospho-D-ribosyl)glycinamide from N(1)-(5-phospho-D-ribosyl)glycinamide (10-formyl THF route)
Step 1 of 1: phosphoribosylglycinamide formyltransferase 1 (EC 2.1.2.2). Genes: purN (AV654_24160, A0A165QRT0)
  N(1)-(5-phospho-beta-D-ribosyl)glycinamide + (6R)-10-formyltetrahydrofolate = N(2)-formyl-N(1)-(5-phospho-beta-D-ribosyl)glycinamide + (6S)-5,6,7,8-tetrahydrofolate + H(+) [RHEA:15053]

Sub-pathway: N(2)-formyl-N(1)-(5-phospho-D-ribosyl)glycinamide from N(1)-(5-phospho-D-ribosyl)glycinamide (formate route)
Step 1 of 1: phosphoribosylglycinamide formyltransferase 2 (EC 6.3.1.21). Genes: purT (AV654_13795, A0A163YQP6)
  N(1)-(5-phospho-beta-D-ribosyl)glycinamide + formate + ATP = N(2)-formyl-N(1)-(5-phospho-beta-D-ribosyl)glycinamide + ADP + phosphate + H(+) [RHEA:24829]

Sub-pathway: 5-amino-1-(5-phospho-D-ribosyl)imidazole from N(2)-formyl-N(1)-(5-phospho-D-ribosyl)glycinamide
Step 1 of 2: phosphoribosylformylglycinamidine synthase (EC 6.3.5.3). Genes: purL (AV654_24175, A0A163WEZ8), purS (AV654_24185, A0A163WF31)
  N(2)-formyl-N(1)-(5-phospho-beta-D-ribosyl)glycinamide + L-glutamine + ATP + H2O = 2-formamido-N(1)-(5-O-phospho-beta-D-ribosyl)acetamidine + L-glutamate + ADP + phosphate + H(+) [RHEA:17129]
Step 1 of 2: phosphoribosylformylglycinamidine synthase (EC 6.3.5.3); glutaminase (EC 3.5.1.2). Genes: purQ (AV654_24180, A0A163WF18)
  N(2)-formyl-N(1)-(5-phospho-beta-D-ribosyl)glycinamide + L-glutamine + ATP + H2O = 2-formamido-N(1)-(5-O-phospho-beta-D-ribosyl)acetamidine + L-glutamate + ADP + phosphate + H(+) [RHEA:17129]
  L-glutamine + H2O = L-glutamate + NH4(+) [RHEA:15889]
Step 2 of 2: phosphoribosylformylglycinamidine cyclo-ligase (EC 6.3.3.1). Genes: purM (AV654_24165, A0A161S961)
  2-formamido-N(1)-(5-O-phospho-beta-D-ribosyl)acetamidine + ATP = 5-amino-1-(5-phospho-beta-D-ribosyl)imidazole + ADP + phosphate + H(+) [RHEA:23032]

Sub-pathway: 5-amino-1-(5-phospho-D-ribosyl)imidazole-4-carboxylate from 5-amino-1-(5-phospho-D-ribosyl)imidazole (N5-CAIR route)
Step 1 of 2: 5-(carboxyamino)imidazole ribonucleotide synthase (EC 6.3.4.18). Genes: purK (AV654_24200, A0A163WF48)
  5-amino-1-(5-phospho-beta-D-ribosyl)imidazole + hydrogencarbonate + ATP = 5-carboxyamino-1-(5-phospho-D-ribosyl)imidazole + ADP + phosphate + 2 H(+) [RHEA:19317]
Step 2 of 2: 5-(carboxyamino)imidazole ribonucleotide mutase (EC 5.4.99.18). Genes: purE (AV654_24205, A0A165QRU1)
  5-carboxyamino-1-(5-phospho-D-ribosyl)imidazole + H(+) = 5-amino-1-(5-phospho-D-ribosyl)imidazole-4-carboxylate [RHEA:13193]

Sub-pathway: 5-amino-1-(5-phospho-D-ribosyl)imidazole-4-carboxamide from 5-amino-1-(5-phospho-D-ribosyl)imidazole-4-carboxylate
Step 1 of 2: phosphoribosylaminoimidazolesuccinocarboxamide synthase (EC 6.3.2.6). Genes: purC (AV654_24190, A0A161RXG2)
  5-amino-1-(5-phospho-D-ribosyl)imidazole-4-carboxylate + L-aspartate + ATP = (2S)-2-[5-amino-1-(5-phospho-beta-D-ribosyl)imidazole-4-carboxamido]succinate + ADP + phosphate + 2 H(+) [RHEA:22628]
Step 2 of 2: adenylosuccinate lyase (EC 4.3.2.2). Genes: AV654_24195 (A0A163WF40)
  N(6)-(1,2-dicarboxyethyl)-AMP = fumarate + AMP [RHEA:16853]
  (2S)-2-[5-amino-1-(5-phospho-beta-D-ribosyl)imidazole-4-carboxamido]succinate = 5-amino-1-(5-phospho-beta-D-ribosyl)imidazole-4-carboxamide + fumarate [RHEA:23920]

Sub-pathway: formate from 10-formyl-5,6,7,8-tetrahydrofolate
Step 1 of 1: formyltetrahydrofolate deformylase (EC 3.5.1.10). Genes: purU (AV654_06070, A0A165PEJ7)
  (6R)-10-formyltetrahydrofolate + H2O = (6S)-5,6,7,8-tetrahydrofolate + formate + H(+) [RHEA:19833]
